One subsystem of EMBL GEMs Rhodococcus coprophilus NBRC 100603, a genome-scale metabolic model of Rhodococcus coprophilus NBRC 100603: 10 reactions and 4 genes.
The model file names no subsystems; reactions are grouped by the subsystem or pathway that their identifiers have in BiGG, VMH, KEGG or MetaCyc, so a group may be only a fragment of its pathway.

1. Murein D,D-carboxypeptidase (murein5p3p) (periplasm), EC 3.4.16.4
   H2O + Two linked disacharide pentapeptide and tripeptide murein units (uncrosslinked, middle of chain) -> D-Alanine + Two linked disacharide tetrapeptide and tripeptide murein units (uncrosslinked, middle of chain)  (periplasm)
   Genes: WP_084722659.1

2. Murein polymerizing transglycosylase
   2 Undecaprenyl-diphospho-N-acetylmuramoyl-(N-acetylglucosamine)-L-ala-D-glu-meso-2,6-diaminopimeloyl-D-ala-D-ala [cytosol] -> 2 H+ [cytosol] + 2 Undecaprenyl diphosphate [cytosol] + Two linked disacharide pentapeptide murein units (uncrosslinked, middle of chain) [periplasm]
   Genes: WP_072701019.1

3. Murein crosslinking transpeptidase 1A:(A2pm->D-ala) (periplasm)
   Two linked disacharide pentapeptide murein units (uncrosslinked, middle of chain) -> D-Alanine + Two disacharide linked murein units, pentapeptide crosslinked tetrapeptide (A2pm->D-ala) (middle of chain)  (periplasm)
   Genes: WP_072700107.1 or WP_072703469.1

4. Murein D,D-carboxypeptidase (murein5px4p) (periplasm), EC 3.4.16.4
   H2O + Two disacharide linked murein units, pentapeptide crosslinked tetrapeptide (A2pm->D-ala) (middle of chain) -> D-Alanine + Two disacharide linked murein units, tetrapeptide corsslinked tetrapeptide (A2pm->D-ala) (middle of chain)  (periplasm)
   Genes: WP_084722659.1

5. Murein crosslinking transpeptidase 1B:(A2pm->A2pm) (periplasm)
   Two linked disacharide pentapeptide murein units (uncrosslinked, middle of chain) -> D-Alanyl-D-alanine + Two disacharide linked murein units, pentapeptide corsslinked tripeptide (A2pm->A2pm) (middle of chain)  (periplasm)
   Genes: WP_072700107.1 or WP_072703469.1

6. Murein D,D-carboxypeptidase (murein5p5p) (periplasm), EC 3.4.16.4
   H2O + Two linked disacharide pentapeptide murein units (uncrosslinked, middle of chain) -> D-Alanine + Two linked disacharide pentapeptide and tetrapeptide murein units (uncrosslinked, middle of chain)  (periplasm)
   Genes: WP_084722659.1

7. Murein D,D-carboxypeptidase (murein5p4p) (periplasm), EC 3.4.16.4
   H2O + Two linked disacharide pentapeptide and tetrapeptide murein units (uncrosslinked, middle of chain) -> D-Alanine + Two linked disacharide tetrapeptide murein units (uncrosslinked, middle of chain)  (periplasm)
   Genes: WP_084722659.1

8. Murein polymerizing transglycosylase 2 (three linked units)
   Undecaprenyl-diphospho-N-acetylmuramoyl-(N-acetylglucosamine)-L-ala-D-glu-meso-2,6-diaminopimeloyl-D-ala-D-ala [cytosol] + Two linked disacharide pentapeptide murein units (uncrosslinked, middle of chain) [periplasm] -> H+ [cytosol] + Undecaprenyl diphosphate [cytosol] + Three linked disacharide pentapeptide murein units (uncrosslinked, middle of chain) [periplasm]

9. Murein crosslinking transpeptidase 1A:(A2pm->D-ala) (periplasm)
   Three linked disacharide pentapeptide murein units (uncrosslinked, middle of chain) -> 2 D-Alanine + Three disacharide linked murein units (pentapeptide crosslinked tetrapeptide (A2pm->D-ala) tetrapeptide corsslinked tetrapeptide (A2pm->D-ala)) (middle of chain)  (periplasm)
   Genes: WP_072700107.1 or WP_072703469.1

10. Murein D,D-carboxypeptidase (murein5px4px4p) (periplasm), EC 3.4.16.4
   H2O + Three disacharide linked murein units (pentapeptide crosslinked tetrapeptide (A2pm->D-ala) tetrapeptide corsslinked tetrapeptide (A2pm->D-ala)) (middle of chain) -> D-Alanine + Three disacharide linked murein units (tetrapeptide crosslinked tetrapeptide (A2pm->D-ala) & tetrapeptide corsslinked tetrapeptide (A2pm->D-ala)) (middle of chain)  (periplasm)
   Genes: WP_084722659.1

Genes: WP_072700107.1, WP_072703469.1, WP_084722659.1, WP_072701019.1

Subsystem: Murein Biosynthesis